A KEGG organism pathway
Organism: Arcanobacterium hippocoleae (Prokaryotes > Bacteria > Actinomycetota > Arcanobacterium)
Projected from a reference pathway through KEGG orthologs, so not all of it need apply to this organism.
Only part of this genome's gene assignments is listed here.

Genes
* eno (RQN30_09385): enolase 1/2/3 [K01689; EC 4.2.1.11]
* dnaK (RQN30_05690): molecular chaperone DnaK [K04043]
* groL (RQN30_08985): chaperonin GroEL [K04077; EC 5.6.1.7]
* RQN30_00820: DEAD/DEAH box helicase [K05592; EC 5.6.2.7]
* RQN30_01745: Rne/Rng family ribonuclease [K08300; EC 3.1.26.12]

The pathway described above: RNA degradation - Arcanobacterium hippocoleae
KEGG pathway ahx03018
Class: Genetic Information Processing > Folding, sorting and degradation

The correct processing, quality control and turnover of cellular RNA molecules are critical to many aspects in the expression of genetic information. In eukaryotes, two major pathways of mRNA decay exist and both pathways are initiated by poly(A) shortening of the mRNA. In the 5' to 3' pathway, this is followed by decapping which then permits the 5' to 3' exonucleolytic degradation of transcripts. In the 3' to 5' pathway, the exosome, a large multisubunit complex, plays a key role. The exosome exists in archaeal cells, too. In bacteria, endoribonuclease E, a key enzyme involved in RNA decay and processing, organizes a protein complex called degradosome. RNase E or R interacts with the phosphate-dependent exoribonuclease polynucleotide phosphorylase, DEAD-box helicases, and additional factors in the RNA-degrading complex.
